Archaella in Nonomuraea ATCC 55076

Genome GCF_002057455.1 (Actinomycetota); 1 of 14 orthologous groups present.

- ArnR, Transcriptional regulator of archaellar expression ArnR (COG4742): BKM31_RS17685 (WP_155127504.1, 383 aa)
Not found in this genome: ArlA (COG1681), ArlJ (COG1955), ArlH (COG2874), ArlD (COG3351), ArlC (COG3352), ArlF (COG3353), ArlG (COG3354), AbfR1 (COG3355), ArlK (COG6082), ArlX (COG6090), CheF (COG2469), EarA (COG3373), TbsP (COG6084)
